AGORA2 Flavonifractor plautii ERR1022406: Pentose and glucuronate interconversions
Organism: Flavonifractor plautii ERR1022406
3 reactions and 3 genes.

1. Lacaldehyde reductase (R-propane-1,2-diol forming), NADPH, EC 1.1.1.21
   proton + (R)-lactaldehyde + Nicotinamide adenine dinucleotide phosphate - reduced <-> (R)-propane-1,2-diol + Nicotinamide adenine dinucleotide phosphate  (cytosol)
   Genes: ERR1022406.contigs.RAST.CDS.2076

2. D-mannonate hydrolyase, EC 4.2.1.8
   D-Mannonate -> 2-Dehydro-3-deoxy-D-gluconate + Water  (cytosol)
   Genes: ERR1022406.contigs.RAST.CDS.2557

3. 2-dehydro-3-deoxygluconokinase, EC 2.7.1.178, 2.7.1.45
   2-Dehydro-3-deoxy-D-gluconate + ATP -> 2-Dehydro-3-deoxy-D-gluconate 6-phosphate + ADP + proton  (cytosol)
   Genes: ERR1022406.contigs.RAST.CDS.2704